Aminobenzoate degradation - Trinickia caryophylli
KEGG pathway tcar00627
Organism: Trinickia caryophylli (Prokaryotes > Bacteria > Betaproteobacteria > Trinickia)
The steps and any description are KEGG's general ones. This genome's genes are matched to them by orthology.
Class: Metabolism > Xenobiotics biodegradation and metabolism

[Anthranilate degradation, anthranilate => catechol (module M00637, complete in this genome)]
Step 1: Anthranilate => Catechol. Anthranilate + Oxygen + NADH + H+ <=> Catechol + Ammonia + CO2 + NAD+ (R00823, EC 1.14.12.1). Catalysed by anthranilate 1,2-dioxygenase (deaminating, decarboxylating) large subunit: antA (U0034_03880); anthranilate 1,2-dioxygenase (deaminating, decarboxylating) small subunit: antB (U0034_03875); anthranilate 1,2-dioxygenase reductase component: antC (U0034_03870). Alternatively: Anthranilate + Oxygen + NADPH + H+ <=> Catechol + Ammonia + CO2 + NADP+ (R00825, EC 1.14.12.1). Catalysed by anthranilate 1,2-dioxygenase (deaminating, decarboxylating) large subunit: antA; anthranilate 1,2-dioxygenase (deaminating, decarboxylating) small subunit: antB; anthranilate 1,2-dioxygenase reductase component: antC.

[Further reactions]
Benzoyl phosphate => Benzoate. Benzoyl phosphate + H2O <=> Benzoate + Orthophosphate (R01421, EC 3.6.1.7). Catalysed by acylphosphatase: U0034_25530.
4-Hydroxy-3-methoxy-benzaldehyde => Vanillate. 4-Hydroxy-3-methoxy-benzaldehyde + NAD+ + H2O <=> Vanillate + NADH + H+ (R05699, EC 1.2.1.67). Catalysed by vanillin dehydrogenase: U0034_24190.
Vanillate => 3,4-Dihydroxybenzoate. Vanillate + Oxygen + NADH + H+ <=> 3,4-Dihydroxybenzoate + NAD+ + H2O + Formaldehyde (R05274, EC 1.14.13.82). Catalysed by vanillate monooxygenase: U0034_04805; vanillate monooxygenase ferredoxin subunit: U0034_04800.
(S)-Mandelate <=> (R)-Mandelate (R03791, EC 5.1.2.2). Catalysed by mandelate racemase: U0034_19585.
4-Hydroxybenzaldehyde => 4-Hydroxybenzoate. 4-Hydroxybenzaldehyde + NAD+ + H2O <=> 4-Hydroxybenzoate + NADH + H+ (R01293, EC 1.2.1.28). Catalysed by benzaldehyde dehydrogenase (NAD): U0034_23255.
Benzaldehyde => Benzoate. Benzaldehyde + NAD+ + H2O <=> Benzoate + NADH + H+ (R01419, EC 1.2.1.28). Catalysed by benzaldehyde dehydrogenase (NAD): U0034_23255.
Phenol => 4-Hydroxybenzoate. 4-Hydroxybenzoate <=> Phenol + CO2 (R01238, EC 4.1.1.61). Catalysed by flavin prenyltransferase: U0034_03580, U0034_07190.
Crotonoyl-CoA => (S)-3-Hydroxybutanoyl-CoA. (S)-3-Hydroxybutanoyl-CoA <=> Crotonoyl-CoA + H2O (R03026, EC 4.2.1.17). Catalysed by enoyl-CoA hydratase: U0034_07040.
Benzonitrile => Benzoate. Benzonitrile + 2 H2O <=> Benzoate + Ammonia (R05591, EC 3.5.5.1). Catalysed by nitrilase: U0034_03700.
Benzamide => Benzoate. Benzamide + H2O <=> Benzoate + Ammonia (R05590, EC 3.5.1.4). Catalysed by amidase: U0034_04780, U0034_11805, U0034_21645.
2-Pyrone-4,6-dicarboxylate => (1E)-4-Oxobut-1-ene-1,2,4-tricarboxylate. 2-Pyrone-4,6-dicarboxylate + H2O <=> (1E)-4-Oxobut-1-ene-1,2,4-tricarboxylate (R04277, EC 3.1.1.57). Catalysed by 2-pyrone-4,6-dicarboxylate lactonase: U0034_19920.
Gallate => 1,2,3-Trihydroxybenzene. Gallate <=> 1,2,3-Trihydroxybenzene + CO2 (R03247, EC 4.1.1.59). Catalysed by gallate decarboxylase subunit C: U0034_03585.

[Modules complete in this genome]
Anthranilate degradation, anthranilate => catechol (M00637)
